Menaquinone biosynthesis in Carnobacterium iners

Class: Quinol/quinone metabolism. Proteins placed by automatic annotation (unreviewed entries).

Other members. Genes: SAMN04488700_0719 (A0A1X7MTD7)
